Organism: Chenopodium quinoa
Source: MapMan bin assignment (MapMan store resource 546)

Genes assigned to this bin (10):
aur62035948-ra, aur62018358-ra, aur62009517-ra, aur62005506-ra, aur62034771-ra, aur62030304-ra, aur62024235-ra, aur62038211-ra, aur62030097-ra, aur62017569-ra

MapMan bin: Protein modification > phosphorylation > protein dual-specifity phosphatase families > MAP-kinase phosphatase
Identifier: 18.4.27.1
Parent bin: Protein modification > phosphorylation > protein dual-specifity phosphatase families
